Organism: Ruegeria atlantica. Proteins placed by automatic annotation (unreviewed entries).

Sub-pathway: 3-deoxy-D-manno-octulosonate from D-ribulose 5-phosphate
Step 2 of 3: 3-deoxy-8-phosphooctulonate synthase (EC 2.5.1.55). Genes: kdsA (RUM4293_04609, A0A0N7LPN2)
  D-arabinose 5-phosphate + phosphoenolpyruvate + H2O = 3-deoxy-alpha-D-manno-2-octulosonate-8-phosphate + phosphate [RHEA:14053]

Pathway: 3-deoxy-D-manno-octulosonate biosynthesis (carbohydrate biosynthesis) in Ruegeria atlantica.
